Pathway: Mismatch repair - Mycolicibacterium boenickei
KEGG pathway mbok03430
Organism: Mycolicibacterium boenickei (Prokaryotes > Bacteria > Actinomycetota > Mycolicibacterium)
The steps and any description are KEGG's general ones. This genome's genes are matched to them by orthology.
Class: Genetic Information Processing > Replication and repair

Genes
* pcrA (MBOE_24160): DNA helicase [K03657; EC 5.6.2.4]
* MBOE_55010: DNA helicase [K03657; EC 5.6.2.4]
* MBOE_55160: ATP-dependent DNA helicase [K03657; EC 5.6.2.4]
* xseA (MBOE_27340): exodeoxyribonuclease 7 large subunit [K03601; EC 3.1.11.6]
* xseB (MBOE_27330): exodeoxyribonuclease 7 small subunit [K03602; EC 3.1.11.6]
* ssb (MBOE_11810): single-stranded DNA-binding protein [K03111]
* MBOE_33140: single-stranded DNA-binding protein [K03111]
* dnaE1 (MBOE_44610): DNA-directed DNA polymerase [K02337; EC 2.7.7.7]
* dnaN (MBOE_12280): DNA polymerase III subunit beta [K02338; EC 2.7.7.7]
* MBOE_07820: hypothetical protein [K02343; EC 2.7.7.7]
* MBOE_34120: hypothetical protein [K02340; EC 2.7.7.7]
* MBOE_06110: DNA polymerase III subunit delta' [K02341; EC 2.7.7.7]
* MBOE_07710: DNA polymerase III subunit epsilon [K02342; EC 2.7.7.7]
* MBOE_36730: hypothetical protein [K02342; EC 2.7.7.7]
* ligA (MBOE_51840): DNA ligase A [K01972; EC 6.5.1.2]
